Organism: Rattus norvegicus (translated from human by orthology)
Evidence: text mining, prediction, high-throughput screens or automatic expansion of pathway diagrams; not curated as such by hand

Text-mined or predicted regulation:
1. Map4k3 acts on [this gene product] [REACH; PMID 30214937]
2. Prkcq acts on [this gene product] [REACH; PMID 30214937]
3. [this gene product] induces transcription of [this gene product] [ExTRI; PMID 10561076, 10620335, 10666294, 11742002, 12139968, 12951469, 14529614, 14678789, 15492120, 15964790, 16601081, 17511620, 17690134, 18086832, 18940186, 18983832, 19333233, 19500377, 20478378, 21111492, 21266776, 21569840, 21732638, 21878739, 22273977, 22728919, 23196670, 23208493, 23689136, 24127753, 24145128, 24639079, 8806768, 8824226, 9015389, 9853009]
4. Nr1h3 induces transcription of [this gene product] [ExTRI, GEREDB; PMID 16202979, 21266776]
5. A6JDX4 induces transcription of [this gene product] [ExTRI; PMID 9778040]
6. A6K6T3 represses transcription of [this gene product] [GEREDB; PMID 9020169]
7. Epas1 represses transcription of [this gene product] [GEREDB; PMID 17968679]
8. Esr2 induces transcription of [this gene product] [ExTRI; PMID 19470599]
9. Nfe2l2 (Nuclear factor erythroid 2-related factor 2) induces transcription of [this gene product] [GEREDB; PMID 17709388]
10. Nfic induces transcription of [this gene product] [ExTRI; PMID 23208493]
11. Nkx3-1 induces transcription of [this gene product] [ExTRI; PMID 11455387]
12. Nr0b2 (Nuclear receptor subfamily 0 group B member 2) induces transcription of [this gene product] [ExTRI; PMID 11368516]
13. Pax3 induces transcription of [this gene product] [ExTRI; PMID 22728919]
14. Pitx2 (Pituitary homeobox 2) induces transcription of [this gene product] [ExTRI; PMID 23208493]
15. Relb induces transcription of [this gene product] [GEREDB; PMID 17823304]
16. Transcription factors without a cited paper, each regulates transcription of [this gene product]: A0A8I5ZMQ8, E2f4, Egr1, Fos, Foxa1, Gata2, Gata3, Hnf4a, Mitf, Prdm14, Spi1, Tal1, Tfap2c [PAZAR, DoRothEA confidence D]; Ep300 [ENCODE-distal]; Smad1 [RegNetwork, TRED, DoRothEA confidence D]

Target: A6HB98
Identifier: A6HB98